L-tryptophan biosynthesis in Salegentibacter salegens

Class: Amino-acid biosynthesis. Proteins placed by automatic annotation (unreviewed entries).

Sub-pathway: L-tryptophan from chorismate
Step 2 of 5: anthranilate phosphoribosyltransferase (EC 2.4.2.18). Genes: trpD (SAMN05878281_3481, A0A1M7NV23)
  N-(5-phospho-beta-D-ribosyl)anthranilate + diphosphate = 5-phospho-alpha-D-ribose 1-diphosphate + anthranilate [RHEA:11768]
Step 3 of 5: phosphoribosylanthranilate isomerase (EC 5.3.1.24). Genes: trpF (SAMN05878281_3479, A0A1M7NVF7)
  N-(5-phospho-beta-D-ribosyl)anthranilate = 1-(2-carboxyphenylamino)-1-deoxy-D-ribulose 5-phosphate [RHEA:21540]
Step 4 of 5: indole-3-glycerol-phosphate synthase (EC 4.1.1.48). Genes: trpC (SAMN05878281_3480, A0A1M7NV93)
  1-(2-carboxyphenylamino)-1-deoxy-D-ribulose 5-phosphate + H(+) = (1S,2R)-1-C-(indol-3-yl)glycerol 3-phosphate + CO2 + H2O [RHEA:23476]
Step 5 of 5: tryptophan synthase (EC 4.2.1.20). Genes: trpA (SAMN05878281_3477, A0A1M7NUY8), trpB (SAMN05878281_3478, A0A1M7NW16)
  (1S,2R)-1-C-(indol-3-yl)glycerol 3-phosphate + L-serine = D-glyceraldehyde 3-phosphate + L-tryptophan + H2O [RHEA:10532]
